Folate biosynthesis in Candidatus Bipolaricaulis sibiricus

Genome GCA_004102645.1 (Other_Bacteria); 1 of 9 orthologous groups present.

- NIF3, GTP cyclohydrolase II (COG0327; EC 3.5.4.16): BIP78_1590 (QAA77354.1, 353 aa), BIP78_1622 (QAA77386.1, 285 aa)
Not found in this genome: FolE (COG0302), FolE2 (COG1469), PhoA (COG1785), FolB (COG1539), FolK (COG0801), FolP (COG0294), FolC (COG0285), FolA (COG0262)
